Organism: Candidatus Hoaglandella endobia. Proteins placed by automatic annotation (unreviewed entries).

Sub-pathway: carbamoyl phosphate from bicarbonate
Step 1 of 1: carbamoyl-phosphate synthase (glutamine-hydrolyzing) (EC 6.3.5.5). Genes: carA (TPER_HE00409, A0A143WUD8)
  hydrogencarbonate + L-glutamine + 2 ATP + H2O = carbamoyl phosphate + L-glutamate + 2 ADP + phosphate + 2 H(+) [RHEA:18633]
  L-glutamine + H2O = L-glutamate + NH4(+) [RHEA:15889]
Step 1 of 1: carbamoyl-phosphate synthase (glutamine-hydrolyzing) (EC 6.3.5.5); carbamoyl-phosphate synthase (ammonia) (EC 6.3.4.16). Genes: carB (TPER_HE00408, A0A143WWN7)
  hydrogencarbonate + L-glutamine + 2 ATP + H2O = carbamoyl phosphate + L-glutamate + 2 ADP + phosphate + 2 H(+) [RHEA:18633]
  hydrogencarbonate + NH4(+) + 2 ATP = carbamoyl phosphate + 2 ADP + phosphate + 2 H(+) [RHEA:18029]

Sub-pathway: L-arginine from L-ornithine and carbamoyl phosphate
Step 2 of 3: argininosuccinate synthase (EC 6.3.4.5). Genes: argG (TPER_HE00163, A0A143WTR6)
  L-citrulline + L-aspartate + ATP = 2-(N(omega)-L-arginino)succinate + AMP + diphosphate + H(+) [RHEA:10932]
Step 3 of 3: argininosuccinate lyase (EC 4.3.2.1). Genes: argH (TPER_HE00514, A0A143WUU7)
  2-(N(omega)-L-arginino)succinate = fumarate + L-arginine [RHEA:24020]

Pathway: L-arginine biosynthesis (amino-acid biosynthesis) in Candidatus Hoaglandella endobia.
